Pathway: Streptomycin biosynthesis - Sodalis ligni
KEGG pathway slig00521
Organism: Sodalis ligni (Prokaryotes > Bacteria > Enterobacteria > Sodalis)
Genes are placed on KEGG's reference pathway by orthology. The organism may not use every step.
Class: Metabolism > Biosynthesis of other secondary metabolites

## dTDP-L-Rha biosynthesis, Glc-1P => dTDP-L-Rha (module M00793, complete in this genome)
(1) D-Glucose 1-phosphate => dTDP-glucose. dTTP + D-Glucose 1-phosphate <=> Diphosphate + dTDP-glucose (R02328, EC 2.7.7.24). Catalysed by glucose-1-phosphate thymidylyltransferase: rfbA (GTU79_01525), rfbA (GTU79_18290), rfbA (GTU79_29185).
(2) dTDP-glucose => dTDP-4-oxo-6-deoxy-D-glucose. dTDP-glucose <=> dTDP-4-oxo-6-deoxy-D-glucose + H2O (R06513, EC 4.2.1.46). Catalysed by dTDP-glucose 4,6-dehydratase: rfbB (GTU79_01520), rfbB (GTU79_18285), rfbB (GTU79_29160).
(3) dTDP-4-oxo-6-deoxy-D-glucose <=> dTDP-4-dehydro-beta-L-rhamnose (R06514, EC 5.1.3.13). Catalysed by dTDP-4-dehydrorhamnose 3,5-epimerase: rfbC (GTU79_29180).
(4) dTDP-4-dehydro-beta-L-rhamnose => dTDP-L-rhamnose. dTDP-L-rhamnose + NADP+ <=> dTDP-4-dehydro-beta-L-rhamnose + NADPH + H+ (R02777, EC 1.1.1.133). Catalysed by dTDP-4-dehydrorhamnose reductase: GTU79_29175.

## Further reactions
D-Glucose 1-phosphate <=> D-Glucose 6-phosphate (R08639, EC 5.4.2.2). Catalysed by phosphoglucomutase: pgm (GTU79_07565).
1D-myo-Inositol 3-phosphate => myo-Inositol. 1D-myo-Inositol 3-phosphate + H2O <=> myo-Inositol + Orthophosphate (R01187, EC 3.1.3.25). Catalysed by myo-inositol-1(or 4)-monophosphatase: suhB (GTU79_20820), GTU79_26165.
D-Glucose => D-Glucose 6-phosphate. ATP + D-Glucose <=> ADP + D-Glucose 6-phosphate (R00299, EC 2.7.1.2). Catalysed by glucokinase: glk (GTU79_19880).

## Modules complete in this genome
dTDP-L-Rha biosynthesis, Glc-1P => dTDP-L-Rha (M00793)
